A KEGG organism pathway
Organism: Sporomusa ovata (Prokaryotes > Bacteria > other Bacillota > Sporomusa)
The steps and any description are KEGG's general ones. This genome's genes are matched to them by orthology.
Only part of this genome's gene assignments is listed here.

## Reactions
  5-Oxoproline => L-Glutamate. ATP + 5-Oxoproline + 2 H2O <=> ADP + Orthophosphate + L-Glutamate (R00251, EC 3.5.2.9). Catalysed by 5-oxoprolinase (ATP-hydrolysing) subunit A: SOV_45120.
  Cys-Gly => Glycine + L-Cysteine. Cys-Gly + H2O <=> L-Cysteine + Glycine (R00899, EC 3.4.11.1). Catalysed by leucyl aminopeptidase: pepA (SOV_27720).
  R-S-Cysteinylglycine => S-Substituted L-cysteine + Glycine. R-S-Cysteinylglycine + H2O <=> S-Substituted L-cysteine + Glycine (R04951, EC 3.4.11.1). Catalysed by leucyl aminopeptidase: pepA.
  L-Ornithine => Putrescine. L-Ornithine <=> Putrescine + CO2 (R00670, EC 4.1.1.17). Catalysed by ornithine decarboxylase: ldc (SOV_01500).
  Putrescine => Spermidine. S-Adenosylmethioninamine + Putrescine <=> 5'-Methylthioadenosine + Spermidine (R01920, EC 2.5.1.16). Catalysed by spermidine synthase: speE (SOV_11280).
  Cadaverine => Aminopropylcadaverine. S-Adenosylmethioninamine + Cadaverine <=> 5'-Methylthioadenosine + Aminopropylcadaverine (R08359, EC 2.5.1.16). Catalysed by spermidine synthase: speE.

The pathway described above: Glutathione metabolism - Sporomusa ovata
KEGG pathway sova00480
Class: Metabolism > Metabolism of other amino acids
